Solute transport > primary active transport > V-type ATPase complex > peripheral V1 subcomplex > subunit E
Musa acuminata, MapMan bin assignment (PLAZA 5.0)

Identifier: 24.1.1.2.5
Parent bin: Solute transport > primary active transport > V-type ATPase complex > peripheral V1 subcomplex

Genes assigned to this bin (3):
- Ma04_g00920
- Ma04_g08470
- Ma04_g15630
